Pathway: Riboflavin metabolism - Microbulbifer bruguierae
KEGG pathway mbrg00740
Organism: Microbulbifer bruguierae (Prokaryotes > Bacteria > other Gammaproteobacteria > Microbulbifer)
Derived from the reference map by orthology, which does not show that the pathway is active here.
Class: Metabolism > Metabolism of cofactors and vitamins

[Riboflavin biosynthesis, plants and bacteria, GTP => riboflavin/FMN/FAD (module M00125, partly present)]
Step 1: GTP => 2,5-Diamino-6-(5-phospho-D-ribosylamino)pyrimidin-4(3H)-one. GTP + 4 H2O <=> Formate + 2,5-Diamino-6-(5-phospho-D-ribosylamino)pyrimidin-4(3H)-one + 2 Orthophosphate (R00425, EC 3.5.4.25). Catalysed by GTP cyclohydrolase II: ribA (PVT68_15200); 3,4-dihydroxy 2-butanone 4-phosphate synthase / GTP cyclohydrolase II: ribBA (PVT68_15170).
Step 2: 2,5-Diamino-6-(5-phospho-D-ribosylamino)pyrimidin-4(3H)-one => 5-Amino-6-(5'-phosphoribosylamino)uracil. 2,5-Diamino-6-(5-phospho-D-ribosylamino)pyrimidin-4(3H)-one + H2O <=> 5-Amino-6-(5'-phosphoribosylamino)uracil + Ammonia (R03459, EC 3.5.4.26). Catalysed by diaminohydroxyphosphoribosylaminopyrimidine deaminase / 5-amino-6-(5-phosphoribosylamino)uracil reductase: ribD (PVT68_15160).
Step 3: 5-Amino-6-(5'-phosphoribosylamino)uracil => 5-Amino-6-(5'-phospho-D-ribitylamino)uracil. 5-Amino-6-(5'-phospho-D-ribitylamino)uracil + NADP+ <=> 5-Amino-6-(5'-phosphoribosylamino)uracil + NADPH + H+ (R03458, EC 1.1.1.193). Catalysed by diaminohydroxyphosphoribosylaminopyrimidine deaminase / 5-amino-6-(5-phosphoribosylamino)uracil reductase: ribD.
Step 4: 5-Amino-6-(5'-phospho-D-ribitylamino)uracil => 5-Amino-6-(1-D-ribitylamino)uracil. Reaction R07280. No gene is listed for this step.
Step 5: New starting compound: D-Ribulose 5-phosphate => L-3,4-Dihydroxybutan-2-one 4-phosphate. D-Ribulose 5-phosphate <=> L-3,4-Dihydroxybutan-2-one 4-phosphate + Formate (R07281, EC 4.1.99.12). Catalysed by 3,4-dihydroxy 2-butanone 4-phosphate synthase / GTP cyclohydrolase II: ribBA.
Step 6: 5-Amino-6-(1-D-ribitylamino)uracil + L-3,4-Dihydroxybutan-2-one 4-phosphate => 6,7-Dimethyl-8-(D-ribityl)lumazine. 5-Amino-6-(1-D-ribitylamino)uracil + L-3,4-Dihydroxybutan-2-one 4-phosphate <=> 6,7-Dimethyl-8-(D-ribityl)lumazine + 2 H2O + Orthophosphate (R04457, EC 2.5.1.78). Catalysed by 6,7-dimethyl-8-ribityllumazine synthase: ribE (PVT68_15175).
Step 7: 6,7-Dimethyl-8-(D-ribityl)lumazine => Riboflavin. 2 6,7-Dimethyl-8-(D-ribityl)lumazine <=> Riboflavin + 5-Amino-6-(1-D-ribitylamino)uracil (R00066, EC 2.5.1.9). Catalysed by riboflavin synthase: PVT68_15165.
Step 8: Riboflavin => FMN. ATP + Riboflavin <=> ADP + FMN (R00549, EC 2.7.1.26). Catalysed by riboflavin kinase / FMN adenylyltransferase: ribF (PVT68_07875).
Step 9: FMN => FAD. ATP + FMN <=> Diphosphate + FAD (R00161, EC 2.7.7.2). Catalysed by riboflavin kinase / FMN adenylyltransferase: ribF.

[Further reactions]
* Dimethylallyl phosphate + Reduced FMN => Prenylated FMNH2. Dimethylallyl phosphate + Reduced FMN <=> Prenylated FMNH2 + Orthophosphate (R11225, EC 2.5.1.129). Catalysed by flavin prenyltransferase: PVT68_06735.
* Dimethylallyl diphosphate => Dimethylallyl phosphate. Dimethylallyl diphosphate + H2O <=> Dimethylallyl phosphate + Orthophosphate (R12896, EC 3.6.1.-). Catalysed by ADP-ribose diphosphatase: PVT68_14660.
